PpGpp biosynthesis in Nocardioides immobilis

Class: Purine metabolism. Proteins placed by automatic annotation (unreviewed entries).

Sub-pathway: ppGpp from GTP
Step 1 of 2: GTP diphosphokinase (EC 2.7.6.5). Genes: D0Z08_24725 (A0A417XW85)
  GTP + ATP = guanosine 3'-diphosphate 5'-triphosphate + AMP [RHEA:22088]
